Carbohydrate-active enzymes of one genome, by CAZy family (locus or protein name [GenBank protein]).
Glycoside Hydrolases (GH) in 22 proteins; GlycosylTransferases (GT) in 32 proteins; Carbohydrate Esterases (CE) in 2 proteins; Carbohydrate-Binding Modules (CBM) in 7 proteins

GH3 (1): A8B86_11230 [ANT15662.1]
GH13 (4): A8B86_07845 [ANT17207.1]; A8B86_07815 [ANT17206.1]; A8B86_07855 (fragment) [ANT15079.1]; A8B86_07850 [ANT15078.1]
GH23 (2): A8B86_16845 [ANT17328.1]; A8B86_06520 [ANT14853.1]
GH23+CBM50+CBM50 (1): A8B86_17535 [ANT16730.1]
GH24 (1): A8B86_04760 [ANT14554.1]
GH31 (1): A8B86_15340 [ANT16355.1]
GH73 (1): A8B86_08095 [ANT15120.1]
GH77 (1): A8B86_07820 (fragment) [ANT15073.1]
GH102 (1): A8B86_17805 [ANT16777.1]
GH103 (2): A8B86_10060 [ANT15458.1]; A8B86_06010 [ANT14772.1]
GHnc (3): A8B86_11575 [ANT15717.1]; A8B86_18215 [ANT16844.1]; A8B86_12315 [ANT15830.1]
GT2 (5): A8B86_12795 (fragment) [ANT17279.1]; A8B86_17650 [ANT16748.1]; A8B86_18495 [ANT16891.1]; A8B86_11845 [ANT15758.1]; A8B86_09290 [ANT15329.1]
GT4 (13): A8B86_17190 [ANT16670.1]; A8B86_17210 [ANT16674.1]; A8B86_17195 [ANT16671.1]; A8B86_16800 [ANT16603.1]; A8B86_17200 [ANT16672.1]; A8B86_00540 [ANT13810.1]; A8B86_09295 [ANT15330.1]; A8B86_00555 [ANT13813.1]; A8B86_02000 [ANT14061.1]; A8B86_12775 (TviE) [ANT15907.1]; A8B86_09310 [ANT15333.1]; A8B86_01720 [ANT14012.1]; A8B86_09280 [ANT15327.1]
GT9 (2): A8B86_09325 [ANT15336.1]; A8B86_00515 [ANT13805.1]
GT19 (1): A8B86_08355 [ANT15165.1]
GT28 (1): A8B86_16500 [ANT16555.1]
GT30 (1): A8B86_00510 [ANT13804.1]
GT51 (4): A8B86_19010 [ANT16983.1]; A8B86_15040 [ANT17309.1]; A8B86_05860 [ANT14747.1]; A8B86_02085 [ANT14076.1]
GT104 (1): A8B86_11595 [ANT15720.1]
GT107+GT107 (1): A8B86_12750 [ANT15902.1]
GT119 (2): A8B86_16505 [ANT16556.1]; A8B86_18745 [ANT16934.1]
GT121 (1): A8B86_13635 [ANT16062.1]
CE4+GH153 (1): A8B86_11840 [ANT15757.1]
CE11 (1): A8B86_16470 [ANT16549.1]
CBM48+GH13 (3): A8B86_07840 [ANT15077.1]; A8B86_07830 [ANT15075.1]; A8B86_07835 [ANT15076.1]
CBM50 (3): A8B86_15980 [ANT16464.1]; A8B86_09935 [ANT15437.1]; A8B86_01910 [ANT14045.1]

Name of this entry: Bordetella pertussis VA-09.